# Streptococcus suis FJSM5

Carbohydrate-active enzymes of this genome, by CAZy family (locus or protein name [GenBank protein]).
Taxonomy ID: 1307
Lineage: cellular organisms; Bacteria; Bacillati; Bacillota; Bacilli; Lactobacillales; Streptococcaceae; Streptococcus
Glycoside Hydrolases (GH) in 32 proteins; GlycosylTransferases (GT) in 53 proteins; Carbohydrate Esterases (CE) in 2 proteins; Carbohydrate-Binding Modules (CBM) in 11 proteins

GH1
  K6974_10645 [QZT17024.1]
  K6974_01540 (LacG) [QZT17732.1]
  K6974_10605 (AscB) [QZT17016.1]
  K6974_01080 [QZT17650.1]
  K6974_10650 [QZT17025.1]
  K6974_10590 [QZT17013.1]
  K6974_07535 [QZT16454.1]
GH2
  K6974_08675 (UidA) [QZT16648.1]
GH3
  K6974_07580 [QZT16461.1]
  K6974_08630 [QZT16639.1]
  K6974_08635 [QZT16640.1]
GH13
  K6974_09210 [QZT16749.1]
  K6974_09215 (GtfA) [QZT16750.1]
  K6974_01185 (TreC) [QZT17669.1]
GH20
  K6974_11065 [QZT17101.1]
GH23
  K6974_06430 [QZT18608.1]
GH25
  K6974_03365 [QZT18046.1]
  K6974_00820 [QZT17599.1]
GH32
  K6974_03710 [QZT18112.1]
  K6974_10500 [QZT16995.1]
GH35
  K6974_02770 [QZT17937.1]
GH36
  K6974_09235 [QZT16754.1]
GH38
  K6974_11080 [QZT17104.1]
GH77
  K6974_12590 (MalQ) [QZT17384.1]
  K6974_02135 (MalQ) [QZT17837.1]
GH78
  K6974_07595 [QZT16463.1]
  K6974_07540 [QZT16455.1]
GH92
  K6974_11090 [QZT17106.1]
GH125
  K6974_11085 [QZT17105.1]
GT1
  K6974_08230 (fragment) [QZT16565.1]
  K6974_08225 (fragment) [QZT16564.1]
GT2
  K6974_04820 [QZT18310.1]
  K6974_04895 [QZT18324.1]
  K6974_07170 [QZT16386.1]
  K6974_10915 [QZT17075.1]
  K6974_08125 [QZT16545.1]
  K6974_04890 [QZT18323.1]
  K6974_08200 [QZT16559.1]
  K6974_04305 [QZT18221.1]
  K6974_08205 [QZT16560.1]
  K6974_04910 [QZT18327.1]
  K6974_07265 [QZT16403.1]
  K6974_12315 [QZT17333.1]
  K6974_12655 [QZT17397.1]
  K6974_04905 [QZT18326.1]
  K6974_04880 [QZT18321.1]
  K6974_11335 [QZT17149.1]
  K6974_04900 [QZT18325.1]
  K6974_08210 [QZT16561.1]
GT4
  K6974_04845 [QZT18314.1]
  K6974_04330 [QZT18226.1]
  K6974_09455 [QZT16796.1]
  K6974_09450 [QZT16795.1]
  K6974_04815 [QZT18309.1]
  K6974_07175 [QZT16387.1]
  K6974_04370 (GtfA) [QZT18234.1]
  K6974_04830 [QZT18312.1]
GT5
  K6974_07315 (GlgA) [QZT16413.1]
GT8
  K6974_10935 [QZT18693.1]
  K6974_04375 (GtfB) [QZT18235.1]
  K6974_04325 [QZT18225.1]
  K6974_04315 (fragment) [QZT18223.1]
  K6974_04840 (fragment) [QZT18655.1]
GT8+GT2
  K6974_04335 [QZT18227.1]
GT28
  K6974_03240 [QZT18021.1]
GT32
  K6974_08220 [QZT16563.1]
GT35
  K6974_02140 (GlgP) [QZT17838.1]
  K6974_08260 (GlgP) [QZT16571.1]
GT51
  K6974_11510 (Pbp2A) [QZT17183.1]
  K6974_02215 (Pbp1A) [QZT17851.1]
  K6974_00755 (Pbp1B) [QZT17587.1]
GT100
  K6974_08190 [QZT16557.1]
GT101
  K6974_04340 (fragment) [QZT18228.1]
GT113
  K6974_04320 [QZT18224.1]
GT119
  K6974_03380 [QZT18049.1]
  K6974_04155 [QZT18191.1]
GT122
  K6974_04825 [QZT18311.1]
GT125
  K6974_08215 [QZT16562.1]
GTnc
  K6974_11350 [QZT17152.1]
  K6974_04885 [QZT18322.1]
  K6974_05420 (fragment) [QZT18424.1]
CE4
  K6974_03390 [QZT18051.1]
CE9
  K6974_05490 (NagA) [QZT18437.1]
CBM32
  K6974_09095 [QZT16726.1]
CBM32+CBM32
  K6974_12065 [QZT17287.1]
  K6974_05505 [QZT18440.1]
CBM41+CBM41+GH13+CBM41+CBM41+CBM48+GH13
  K6974_12255 [QZT17323.1]
CBM48+GH13
  K6974_07320 (GlgB) [QZT16414.1]
CBM50
  K6974_05835 [QZT18498.1]
  K6974_01175 [QZT17667.1]
  K6974_12870 [QZT18707.1]
CBM68+CBM48+GH13
  K6974_12625 (PulA) [QZT17391.1]